# Tyrosine Biosynthesis (PW327625)

Organism: Vibrio fluvialis PG41
Category: Metabolic
Propagated by homology from PW000806

## Compounds and other labels in the diagram
2-iminoacetate; 4-Hydroxyphenylpyruvic acid; 5'-Deoxyadenosine; Carbon dioxide; Chorismate; Hydrogen Ion; L-Glutamic acid; L-Methionine; L-Tyrosine; NAD; NADH; NADP; NADPH; O-Phosphotyrosine; Oxoglutaric acid; p-Cresol; Phosphate; Prephenate; Protein; S-Adenosylmethionine; Water

## Description
Tyrosine is one of the amino acid used in protein synthesis. The tyrosine biosynthesis pathways is connected with the chorismate biosynthesis pathway. Chorismate biosynthesis produce the chorismate, which can further be converted to prephenate by T-protein. Combined with cofactor, NAD, prephenate has been further converted to 4-Hydroxyphenylpyruvic acid by T-protein with generated NADH and carbon dioxide. Tyrosine aminotransferase catalyzes 4-Hydroxyphenylpyruvic acid to tyrosine, and also converts glutamic acid to oxoglutaric acid. Tyrosine will be further catalyzed into various molecules such as 2-iminoacetate, p-Cresol, 5'Deoxyadenosine and L-Methionine; or it will be exported from cell via the lysine exporter.